1,4-dihydroxy-2-naphthoate biosynthesis in Paenactinomyces guangxiensis

Class: Quinol/quinone metabolism. Proteins placed by automatic annotation (unreviewed entries).

Sub-pathway: 1,4-dihydroxy-2-naphthoate from chorismate
Step 4 of 7: o-succinylbenzoate synthase (EC 4.2.1.113). Genes: menC (H1191_10215, A0A7W1WRD4)
  (1R,6R)-6-hydroxy-2-succinyl-cyclohexa-2,4-diene-1-carboxylate = 2-succinylbenzoate + H2O [RHEA:10196]
